Organism: Pyricularia grisea. Proteins placed by automatic annotation (unreviewed entries).

Sub-pathway: L-alanine and anthranilate from L-kynurenine
Step 1 of 1: kynureninase (EC 3.7.1.3). Genes: BNA5 (PgNI_08068, A0A6P8AUY4)
  L-kynurenine + H2O = anthranilate + L-alanine + H(+) [RHEA:16813]
  3-hydroxy-L-kynurenine + H2O = 3-hydroxyanthranilate + L-alanine + H(+) [RHEA:25143]

Pathway: L-kynurenine degradation (amino-acid degradation) in Pyricularia grisea.
